Pentose phosphate pathway in Haloactinopolyspora alba

Class: Carbohydrate degradation. Proteins placed by automatic annotation (unreviewed entries).

Sub-pathway: D-glyceraldehyde 3-phosphate and beta-D-fructose 6-phosphate from D-ribose 5-phosphate and D-xylulose 5-phosphate (non-oxidative stage)
Step 2 of 3: transaldolase (EC 2.2.1.2). Genes: tal (CLV30_10642, A0A2P8E3J2)
  D-sedoheptulose 7-phosphate + D-glyceraldehyde 3-phosphate = D-erythrose 4-phosphate + beta-D-fructose 6-phosphate [RHEA:17053]

Sub-pathway: D-ribulose 5-phosphate from D-glucose 6-phosphate (oxidative stage)
Step 1 of 3: glucose-6-phosphate dehydrogenase (NADP(+)) (EC 1.1.1.49); glucose-6-phosphate dehydrogenase [NAD(P)(+)] (EC 1.1.1.363). Genes: zwf (CLV30_10644, A0A2P8E3J4)
  D-glucose 6-phosphate + NADP(+) = 6-phospho-D-glucono-1,5-lactone + NADPH + H(+) [RHEA:15841]
Step 2 of 3: 6-phosphogluconolactonase (EC 3.1.1.31). Genes: pgl (CLV30_10646, A0A2P8E3K7)
  6-phospho-D-glucono-1,5-lactone + H2O = 6-phospho-D-gluconate + H(+) [RHEA:12556]
Step 3 of 3: phosphogluconate dehydrogenase (NADP(+)-dependent, decarboxylating) (EC 1.1.1.44). Genes: CLV30_11135 (A0A2P8DXX4)
  6-phospho-D-gluconate + NADP(+) = D-ribulose 5-phosphate + CO2 + NADPH [RHEA:10116]
